O-Antigen repeat unit biosynthesis - Providencia vermicola
KEGG pathway pvc00542
Organism: Providencia vermicola (Prokaryotes > Bacteria > Enterobacteria > Providencia)
Projected from a reference pathway through KEGG orthologs, so not all of it need apply to this organism.
Class: Metabolism > Glycan biosynthesis and metabolism

Genes:
* wecA (G3341_18365): UDP-N-acetylglucosamine--undecaprenyl-phosphate N-acetylglucosaminephosphotransferase [K02851; EC 2.7.8.33, 2.7.8.35]
